# Pantothenate and CoA biosynthesis - Bacteroides sp. CACC 737
KEGG pathway bace00770
Organism: Bacteroides sp. CACC 737 (Prokaryotes > Bacteria > Bacteroidota > Bacteroides)
Derived from the reference map by orthology, which does not show that the pathway is active here.
Only part of this genome's gene assignments is listed here.
Class: Metabolism > Metabolism of cofactors and vitamins

Pantothenate biosynthesis, valine/L-aspartate => pantothenate (module M00119, complete in this genome)
Step 1: L-Valine <=> 3-Methyl-2-oxobutanoic acid. L-Valine + 2-Oxoglutarate <=> 3-Methyl-2-oxobutanoic acid + L-Glutamate (R01214, EC 2.6.1.42). Catalysed by branched-chain amino acid aminotransferase: H1A11_12590.
Step 2: 3-Methyl-2-oxobutanoic acid => 2-Dehydropantoate. 5,10-Methylenetetrahydrofolate + 3-Methyl-2-oxobutanoic acid + H2O <=> Tetrahydrofolate + 2-Dehydropantoate (R01226, EC 2.1.2.11). Catalysed by 3-methyl-2-oxobutanoate hydroxymethyltransferase: panB (H1A11_07590).
Step 3: 2-Dehydropantoate <=> (R)-Pantoate. Reaction R02472.
Step 4: New starting compound: L-Aspartate => beta-Alanine. L-Aspartate <=> beta-Alanine + CO2 (R00489, EC 4.1.1.11). Catalysed by aspartate 1-decarboxylase: H1A11_01470.
Step 5: (R)-Pantoate + beta-Alanine => Pantothenate. Reaction R02473.

Further reactions
- Pantetheine 4'-phosphate <=> Dephospho-CoA. ATP + Pantetheine 4'-phosphate <=> Diphosphate + Dephospho-CoA (R03035, EC 2.7.7.3). Catalysed by pantetheine-phosphate adenylyltransferase: coaD (H1A11_15155).
- Pantothenate => D-4'-Phosphopantothenate. ATP + Pantothenate <=> ADP + D-4'-Phosphopantothenate (R03018, EC 2.7.1.33). Catalysed by type II pantothenate kinase: coaW (H1A11_11170).
- Pyruvate => (S)-2-Acetolactate. (S)-2-Acetolactate + CO2 <=> 2 Pyruvate (R00226, EC 2.2.1.6). Catalysed by acetolactate synthase I/II/III large subunit: ilvB (H1A11_11770); acetolactate synthase I/III small subunit: ilvN (H1A11_11765).
- (S)-2-Acetolactate => (R)-2,3-Dihydroxy-3-methylbutanoate. (R)-2,3-Dihydroxy-3-methylbutanoate + NADP+ <=> (S)-2-Acetolactate + NADPH + H+ (R04439, EC 1.1.1.86). Catalysed by ketol-acid reductoisomerase: ilvC (H1A11_11755).
- (R)-2,3-Dihydroxy-3-methylbutanoate => 3-Methyl-2-oxobutanoic acid. (R)-2,3-Dihydroxy-3-methylbutanoate <=> 3-Methyl-2-oxobutanoic acid + H2O (R04441, EC 4.2.1.9). Catalysed by dihydroxy-acid dehydratase: ilvD (H1A11_11775).
- Pantetheine => Pantetheine 4'-phosphate. ATP + Pantetheine <=> ADP + Pantetheine 4'-phosphate (R02971, EC 2.7.1.33). Catalysed by type II pantothenate kinase: coaW.
- N-((R)-Pantothenoyl)-L-cysteine => (R)-4'-Phosphopantothenoyl-L-cysteine. ATP + N-((R)-Pantothenoyl)-L-cysteine <=> ADP + (R)-4'-Phosphopantothenoyl-L-cysteine (R04391, EC 2.7.1.33). Catalysed by type II pantothenate kinase: coaW.

Modules complete in this genome
- Valine/isoleucine biosynthesis, pyruvate => valine / 2-oxobutanoate => isoleucine (M00019)
- Pantothenate biosynthesis, valine/L-aspartate => pantothenate (M00119)
- Coenzyme A biosynthesis, pantothenate => CoA (M00120)
